Organism: Thermoanaerobacterium xylanolyticum LX-11. Proteins placed by automatic annotation (unreviewed entries).

Sub-pathway: N(2)-acetyl-L-ornithine from L-glutamate
Step 1 of 4: amino-acid N-acetyltransferase (EC 2.3.1.1); glutamate N-acetyltransferase (EC 2.3.1.35). Genes: argJ (Thexy_0203, F6BFX2)
  L-glutamate + acetyl-CoA = N-acetyl-L-glutamate + CoA + H(+) [RHEA:24292]
  N(2)-acetyl-L-ornithine + L-glutamate = N-acetyl-L-glutamate + L-ornithine [RHEA:15349]
Step 2 of 4: acetylglutamate kinase (EC 2.7.2.8). Genes: argB (Thexy_0204, F6BFX3)
  N-acetyl-L-glutamate + ATP = N-acetyl-L-glutamyl 5-phosphate + ADP [RHEA:14629]
Step 3 of 4: N-acetyl-gamma-glutamyl-phosphate reductase (EC 1.2.1.38). Genes: argC (Thexy_0202, F6BFX1)
  N-acetyl-L-glutamate 5-semialdehyde + phosphate + NADP(+) = N-acetyl-L-glutamyl 5-phosphate + NADPH + H(+) [RHEA:21588]
Step 4 of 4: acetylornithine transaminase (EC 2.6.1.11). Genes: argD (Thexy_0205, F6BFX4)
  N(2)-acetyl-L-ornithine + 2-oxoglutarate = N-acetyl-L-glutamate 5-semialdehyde + L-glutamate [RHEA:18049]

Sub-pathway: carbamoyl phosphate from bicarbonate
Step 1 of 1: carbamoyl-phosphate synthase (glutamine-hydrolyzing) (EC 6.3.5.5). Genes: carA (Thexy_0206, F6BFX5)
  hydrogencarbonate + L-glutamine + 2 ATP + H2O = carbamoyl phosphate + L-glutamate + 2 ADP + phosphate + 2 H(+) [RHEA:18633]
  L-glutamine + H2O = L-glutamate + NH4(+) [RHEA:15889]
Step 1 of 1: carbamoyl-phosphate synthase (glutamine-hydrolyzing) (EC 6.3.5.5); carbamoyl-phosphate synthase (ammonia) (EC 6.3.4.16). Genes: carB (Thexy_0207, F6BFX6)
  hydrogencarbonate + L-glutamine + 2 ATP + H2O = carbamoyl phosphate + L-glutamate + 2 ADP + phosphate + 2 H(+) [RHEA:18633]
  hydrogencarbonate + NH4(+) + 2 ATP = carbamoyl phosphate + 2 ADP + phosphate + 2 H(+) [RHEA:18029]

Sub-pathway: L-arginine from L-ornithine and carbamoyl phosphate
Step 2 of 3: argininosuccinate synthase (EC 6.3.4.5). Genes: argG (Thexy_0208, F6BFX7)
  L-citrulline + L-aspartate + ATP = 2-(N(omega)-L-arginino)succinate + AMP + diphosphate + H(+) [RHEA:10932]
Step 3 of 3: argininosuccinate lyase (EC 4.3.2.1). Genes: argH (Thexy_0209, F6BFX8)
  2-(N(omega)-L-arginino)succinate = fumarate + L-arginine [RHEA:24020]

Not placed at a step:
Other members. Genes: argR (Thexy_0171, F6BFF3), argR (Thexy_0177, F6BFF9), argR (Thexy_1193, F6BL42)

Pathway: L-arginine biosynthesis (amino-acid biosynthesis) in Thermoanaerobacterium xylanolyticum LX-11.
